Organism: Leucopsar rothschildi. Proteins placed by automatic annotation (unreviewed entries).

Member: tRNA 4-demethylwyosine synthase (AdoMet-dependent) (EC 4.1.3.44). Genes: Tyw1 (LEUROT_R09301, A0A7K8E7C2)
  N(1)-methylguanosine(37) in tRNA(Phe) + pyruvate + S-adenosyl-L-methionine = 4-demethylwyosine(37) in tRNA(Phe) + 5'-deoxyadenosine + L-methionine + CO2 + H2O [RHEA:36347]
Member: tRNA(Phe) 7-[(3-amino-3-carboxypropyl)-4-demethylwyosine(37)-N(4)]-methyltransferase (EC 2.1.1.282). Genes: Tyw3 (LEUROT_R02230, A0A7K8EST8)
  4-demethyl-7-[(3S)-3-amino-3-carboxypropyl]wyosine(37) in tRNA(Phe) + S-adenosyl-L-methionine = 7-[(3S)-3-amino-3-carboxypropyl]wyosine(37) in tRNA(Phe) + S-adenosyl-L-homocysteine + H(+) [RHEA:36635]
Member: tRNA(Phe) {7-[3-amino-3-(methoxycarbonyl)propyl]wyosine(37)-N}-methoxycarbonyltransferase (EC 2.3.1.231); tRNA(Phe) [7-(3-amino-3-carboxypropyl)wyosine(37)-O]-methyltransferase (EC 2.1.1.290). Genes: Lcmt2 (LEUROT_R04874, A0A7K8EKJ6)
  7-[(3S)-(3-amino-3-methoxycarbonyl)propyl]wyosine(37) in tRNA(Phe) + S-adenosyl-L-methionine + CO2 = wybutosine(37) in tRNA(Phe) + S-adenosyl-L-homocysteine + 2 H(+) [RHEA:37119]
  7-[(3S)-3-amino-3-carboxypropyl]wyosine(37) in tRNA(Phe) + S-adenosyl-L-methionine = 7-[(3S)-(3-amino-3-methoxycarbonyl)propyl]wyosine(37) in tRNA(Phe) + S-adenosyl-L-homocysteine [RHEA:36903]

Pathway: wybutosine-tRNA(Phe) biosynthesis (trna modification) in Leucopsar rothschildi.
